# Rps2
Organism: Mus musculus (translated from human by orthology)
Evidence: text mining, prediction, high-throughput screens or automatic expansion of pathway diagrams; not curated as such by hand
Identifier: P25444
Protein name: Small ribosomal subunit protein uS5

Text-mined or predicted regulation:
1. Transcription factors without a cited paper, each regulates transcription of Rps2: Bcl3, Brca1, Gtf2b, Myc, Nr3c1, Sin3a, Smarca4, Tbp, Zbtb33 [ENCODE-proximal]; Egr1 [ENCODE-proximal, JASPAR, PAZAR, DoRothEA confidence C]; Ets1 [ENCODE-proximal, PAZAR, DoRothEA confidence D]; Fos [PAZAR, DoRothEA confidence D]; Vdr [ARACNe-GTEx, PAZAR, DoRothEA confidence D]